Pathway: Starch and sucrose metabolism - Sulfurisphaera tokodaii
KEGG pathway sto00500
Organism: Sulfurisphaera tokodaii (Prokaryotes > Archaea > Thermoproteota > Sulfurisphaera)
Genes are placed on KEGG's reference pathway by orthology. The organism may not use every step.
Class: Metabolism > Carbohydrate metabolism

Trehalose biosynthesis, D-glucose-1P => trehalose (module M00565, partly present)
Step 1: D-Glucose 1-phosphate => ADP-glucose. Reaction R00948. No gene is listed for this step.
Step 2: ADP-glucose => Amylose. ADP-glucose + Amylose <=> ADP + Amylose (R02421, EC 2.4.1.21). Catalysed by starch synthase: glgA (STK_08180).
Step 3: Amylose => Starch. Reaction R02110. No gene is listed for this step.
Step 4: Starch => Maltodextrin. Starch + n H2O <=> (n+1) Maltodextrin (R11261, EC 3.2.1.68). Catalysed by isoamylase: treX (STK_09280).
Step 5: Maltodextrin <=> 1-alpha-D-[(1->4)-alpha-D-Glucosyl](n-1)-alpha-D-glucopyranoside (R01824, EC 5.4.99.15). Catalysed by (1->4)-alpha-D-glucan 1-alpha-D-glucosylmutase: treY (STK_09290).
Step 6: 1-alpha-D-[(1->4)-alpha-D-Glucosyl](n-1)-alpha-D-glucopyranoside => alpha,alpha-Trehalose. 1-alpha-D-[(1->4)-alpha-D-Glucosyl](n-1)-alpha-D-glucopyranoside + H2O <=> alpha,alpha-Trehalose + Maltodextrin (R11256, EC 3.2.1.141). Catalysed by maltooligosyltrehalose trehalohydrolase: STK_09270.

Further reactions
  Starch => D-Glucose 1-phosphate. Starch + Orthophosphate <=> Amylose + D-Glucose 1-phosphate (R02111, EC 2.4.1.1). Catalysed by glycogen phosphorylase: STK_08930.
  D-Glucose + ADP-glucose => alpha,alpha-Trehalose. ADP-glucose + D-Glucose <=> alpha,alpha-Trehalose + ADP (R08946, EC 2.4.1.245). Catalysed by trehalose synthase: STK_04040.
  alpha,alpha-Trehalose => D-Glucose. alpha,alpha-Trehalose + H2O <=> 2 D-Glucose (R00010, EC 3.2.1.28). Catalysed by alpha,alpha-trehalase: STK_09730, STK_11240.
  D-Glucose + UDP-glucose => alpha,alpha-Trehalose. UDP-glucose + D-Glucose <=> alpha,alpha-Trehalose + UDP (R11306, EC 2.4.1.245). Catalysed by trehalose synthase: STK_04040.
  Starch <=> Dextrin + Maltose (R02112, EC 3.2.1.1). Catalysed by alpha-amylase: STK_08170.
  Maltose => D-Glucose. Maltose + H2O <=> 2 D-Glucose (R00028, EC 3.2.1.20). Catalysed by alpha-glucosidase: malA (STK_25250).
  Maltodextrin => Maltose. Maltodextrin + H2O <=> Maltose (R11262, EC 3.2.1.1). Catalysed by alpha-amylase: STK_08170.
  Sucrose => D-Glucose + D-Fructose. Sucrose + H2O <=> D-Fructose + D-Glucose (R00801, EC 3.2.1.20). Catalysed by alpha-glucosidase: malA.
